Riboflavin biosynthesis in Trinickia symbiotica

Class: Cofactor biosynthesis. Proteins placed by automatic annotation (unreviewed entries).

Sub-pathway: 2-hydroxy-3-oxobutyl phosphate from D-ribulose 5-phosphate
Step 1 of 1: 3,4-dihydroxy-2-butanone-4-phosphate synthase (EC 4.1.99.12). Genes: ribB (C0Z20_09725, A0A2N7X5G2)
  D-ribulose 5-phosphate = (2S)-2-hydroxy-3-oxobutyl phosphate + formate + H(+) [RHEA:18457]

Sub-pathway: 5-amino-6-(D-ribitylamino)uracil from GTP
Step 1 of 4: GTP cyclohydrolase II (EC 3.5.4.25). Genes: ribA (C0Z20_01905, A0A2N7XA58)
  GTP + 4 H2O = 2,5-diamino-6-hydroxy-4-(5-phosphoribosylamino)-pyrimidine + formate + 2 phosphate + 3 H(+) [RHEA:23704]
Step 2 of 4: diaminohydroxyphosphoribosylaminopyrimidine deaminase (EC 3.5.4.26); 5-amino-6-(5-phosphoribosylamino)uracil reductase (EC 1.1.1.193). Genes: ribD (C0Z20_09905, A0A2N7X6C8)
  2,5-diamino-6-hydroxy-4-(5-phosphoribosylamino)-pyrimidine + H2O + H(+) = 5-amino-6-(5-phospho-D-ribosylamino)uracil + NH4(+) [RHEA:21868]
  5-amino-6-(5-phospho-D-ribitylamino)uracil + NADP(+) = 5-amino-6-(5-phospho-D-ribosylamino)uracil + NADPH + H(+) [RHEA:17845]

Sub-pathway: riboflavin from 2-hydroxy-3-oxobutyl phosphate and 5-amino-6-(D-ribitylamino)uracil
Step 1 of 2: 6,7-dimethyl-8-ribityllumazine synthase (EC 2.5.1.78). Genes: ribH (C0Z20_20765, A0A2N7WZB4), ribH (C0Z20_09720, A0A2N7X5F0)
  (2S)-2-hydroxy-3-oxobutyl phosphate + 5-amino-6-(D-ribitylamino)uracil = 6,7-dimethyl-8-(1-D-ribityl)lumazine + phosphate + 2 H2O + H(+) [RHEA:26152]
